Phosphatidylglycerol biosynthesis in Listeria monocytogenes 10403S

Class: Phospholipid metabolism. Proteins placed by automatic annotation (unreviewed entries).

Sub-pathway: phosphatidylglycerol from CDP-diacylglycerol
Step 1 of 2: CDP-diacylglycerol--glycerol-3-phosphate 1-phosphatidyltransferase (EC 2.7.8.5). Genes: LMRG_00848 (A0A0H3GCJ7)
  a CDP-1,2-diacyl-sn-glycerol + sn-glycerol 3-phosphate = a 1,2-diacyl-sn-glycero-3-phospho-(1'-sn-glycero-3'-phosphate) + CMP + H(+) [RHEA:12593]
